Organism: Medicago truncatula
Source: MapMan bin assignment (PLAZA 5.0)

Genes assigned to this bin (5):
Medtr7g009420, Medtr7g009485, Medtr7g009520, Medtr7g009550, Medtr7g009590

MapMan bin: Solute transport > primary active transport > V-type ATPase complex > membrane V0 subcomplex > subunit d
Identifier: 24.1.1.1.3
Parent bin: Solute transport > primary active transport > V-type ATPase complex > membrane V0 subcomplex
